# O-Antigen nucleotide sugar biosynthesis - Chitinirhabdus sediminis
KEGG pathway cses00541
Organism: Chitinirhabdus sediminis (Prokaryotes > Bacteria > Betaproteobacteria > Chitinirhabdus)
Projected from a reference pathway through KEGG orthologs, so not all of it need apply to this organism.
Only part of this genome's gene assignments is listed here.
Class: Metabolism > Glycan biosynthesis and metabolism

## Reactions
- Sedoheptulose 7-phosphate <=> D-glycero-beta-D-manno-Heptose 7-phosphate (R05645, EC 5.3.1.28). Catalysed by D-sedoheptulose 7-phosphate isomerase: lpcA (ACTSKR_03650).
- dTDP-glucose => dTDP-4-oxo-6-deoxy-D-glucose. dTDP-glucose <=> dTDP-4-oxo-6-deoxy-D-glucose + H2O (R06513, EC 4.2.1.46). Catalysed by dTDP-glucose 4,6-dehydratase: rfbB (ACTSKR_02645).
- Sedoheptulose 7-phosphate <=> D-glycero-alpha-D-manno-Heptose 7-phosphate (R09769, EC 5.3.1.28). Catalysed by D-sedoheptulose 7-phosphate isomerase: lpcA.
- N-Acetyl-alpha-D-glucosamine 1-phosphate => UDP-N-acetyl-alpha-D-glucosamine. UTP + N-Acetyl-alpha-D-glucosamine 1-phosphate <=> Diphosphate + UDP-N-acetyl-alpha-D-glucosamine (R00416, EC 2.7.7.23). Catalysed by bifunctional UDP-N-acetylglucosamine pyrophosphorylase / glucosamine-1-phosphate N-acetyltransferase: glmU (ACTSKR_00755).
